Vesicle trafficking > exocytic trafficking > exocytosis regulation > regulatory protein (SCAMP)
Cardamine hirsuta, MapMan bin assignment (PLAZA 5.0)

Identifier: 22.5.2.2
Parent bin: Vesicle trafficking > exocytic trafficking > exocytosis regulation

Genes assigned to this bin (6):
CARHR002910, CARHR011400, CARHR031400, CARHR051380, CARHR111570, CARHR129730
